Avibacterium paragallinarum C-AP1

Carbohydrate-active enzymes of this genome, by CAZy family (locus or protein name [GenBank protein]).
Taxonomy ID: 728
Lineage: cellular organisms; Bacteria; Pseudomonadati; Pseudomonadota; Gammaproteobacteria; Pasteurellales; Pasteurellaceae; Avibacterium
Glycoside Hydrolases (GH) in 18 proteins; GlycosylTransferases (GT) in 31 proteins; Polysaccharide Lyases (PL) in 2 proteins; Carbohydrate Esterases (CE) in 3 proteins; Carbohydrate-Binding Modules (CBM) in 4 proteins

GH3 (1): OY678_04190 (NagZ) [WAL57559.1]
GH19 (1): OY678_08960 [WAL56112.1]
GH23 (3): OY678_09755 (MltC) [WAL56253.1]; OY678_10760 (MltF) [WAL56426.1]; OY678_05580 [WAL57813.1]
GH24 (2): OY678_00275 [WAL56849.1]; OY678_11510 [WAL56555.1]
GH31 (1): OY678_01480 [WAL57067.1]
GH32 (1): OY678_03210 [WAL57383.1]
GH77 (1): OY678_00840 (MalQ) [WAL56951.1]
GH102 (1): OY678_01380 (MltA) [WAL57912.1]
GH103 (1): OY678_03315 [WAL57403.1]
GH105 (1): OY678_01730 [WAL57113.1]
GH154 (1): OY678_01770 [WAL57121.1]
GHnc (2): OY678_09520 [WAL56211.1]; OY678_04250 (MltG) [WAL57570.1]
GT2 (7): OY678_03320 [WAL57404.1]; OY678_10445 (fragment) [WAL56375.1]; OY678_04560 [WAL57625.1]; OY678_05030 [WAL57714.1]; OY678_12955 [WAL56793.1]; OY678_07955 (fragment) [WAL55930.1]; OY678_03325 [WAL57405.1]
GT2+GT2 (1): OY678_05050 [WAL57718.1]
GT5 (1): OY678_00820 (GlgA) [WAL56947.1]
GT9 (4): OY678_02905 [WAL57330.1]; OY678_04555 [WAL57624.1]; OY678_02665 (WaaF) [WAL57284.1]; OY678_02660 (RfaC) [WAL57283.1]
GT10 (1): OY678_10590 (fragment) [WAL56399.1]
GT19 (1): OY678_05190 (LpxB) [WAL57743.1]
GT25 (3): OY678_10450 [WAL56376.1]; OY678_07730 [WAL57976.1]; OY678_03335 [WAL57407.1]
GT28 (1): OY678_01950 (MurG) [WAL57155.1]
GT30 (1): OY678_09925 (WaaA) [WAL56280.1]
GT35 (1): OY678_00815 [WAL56946.1]
GT51 (3): OY678_05570 (MtgA) [WAL57811.1]; OY678_10840 [WAL56441.1]; OY678_10890 (MrcB) [WAL56450.1]
GT80 (2): OY678_06995 [WAL55760.1]; OY678_06990 (fragment) [WAL55759.1]
GT107+GT107 (1): OY678_05060 [WAL57720.1]
GT119 (2): OY678_01955 (FtsW) [WAL57156.1]; OY678_02125 (RodA) [WAL57186.1]
GT121 (1): OY678_07960 [WAL55931.1]
GT129 (1): OY678_03330 [WAL57406.1]
PL8 (2): OY678_02725 [WAL57295.1]; OY678_06640 [WAL55695.1]
CE9 (2): OY678_01700 (NagA) [WAL57107.1]; OY678_05085 (NagA) [WAL57724.1]
CE11 (1): OY678_01920 (LpxC) [WAL57149.1]
CBM48+GH13 (2): OY678_00835 (GlgB) [WAL56950.1]; OY678_00830 (GlgX) [WAL56949.1]
CBM50 (1): OY678_03940 [WAL57509.1]
CBM50+CBM50 (1): OY678_03220 [WAL57385.1]